Lipoprotein biosynthesis (diacylglyceryl transfer) in Anaerocolumna cellulosilytica

Class: Protein modification. Proteins placed by automatic annotation (unreviewed entries).

Member: phosphatidylglycerol--prolipoprotein diacylglyceryl transferase (EC 2.5.1.145). Genes: lgt (acsn021_28450, A0A6S6QZR7)
  L-cysteinyl-[prolipoprotein] + a 1,2-diacyl-sn-glycero-3-phospho-(1'-sn-glycerol) = an S-1,2-diacyl-sn-glyceryl-L-cysteinyl-[prolipoprotein] + sn-glycerol 1-phosphate + H(+) [RHEA:56712]
